Threonine biosynthesis in Tamlana carrageenivorans UJ94

Genome GCF_002893765.1 (Bacteroidota); 2 of 3 orthologous groups present.

- ThrB, Homoserine kinase (COG0083; EC 2.7.1.39): C1A40_RS15195 (WP_102997232.1, 307 aa)
  L-homoserine + ATP = O-phospho-L-homoserine + ADP + H(+)
- ThrC, Threonine synthase (COG0498; EC 4.2.3.1): C1A40_RS15190 (WP_102996638.1, 431 aa)
  O-phospho-L-homoserine + H2O = L-threonine + phosphate
Not found in this genome: SrkA (COG2334)
